A KEGG organism pathway
Organism: Phormidium yuhuli (Prokaryotes > Bacteria > Cyanobacteriota > Phormidium)
The steps and any description are KEGG's general ones. This genome's genes are matched to them by orthology.
Only part of this genome's gene assignments is listed here.

Reactions
- L-Glutamate => L-Glutamyl 5-phosphate. ATP + L-Glutamate <=> ADP + L-Glutamyl 5-phosphate (R00239, EC 2.7.2.11). Catalysed by glutamate 5-kinase: proB (NEA10_14925).
- L-Glutamyl 5-phosphate => L-Glutamate 5-semialdehyde. L-Glutamate 5-semialdehyde + Orthophosphate + NADP+ <=> L-Glutamyl 5-phosphate + NADPH + H+ (R03313, EC 1.2.1.41). Catalysed by glutamate-5-semialdehyde dehydrogenase: NEA10_04295, NEA10_13485.

This pathway is Carbapenem biosynthesis - Phormidium yuhuli.
KEGG pathway pyh00332
Class: Metabolism > Biosynthesis of other secondary metabolites

Carbapenems are broad-spectrum beta-lactam antibiotics, which are often considered as the antibiotics of last resort. A naturally occurring carbapenem, thienamycin, was first discovered in Streptomyces cattleya. This diagram shows how a simple carbapenem, carbapenem-3-carboxylate, is synthesized from malonyl-CoA and pyrroline-5-carboxylate. For structurally complex carbapenems, such as thienamycin, olivanic acid, epi-thienamycin and carbapenems of the OA-6129 group, uncertainty remains about the mechanism and timing for the inversion of the C-5 carbapenam bridgehead, the desaturation of the C-2/C-3 bond and the attachment of the C-2 and C-6 side chains.
